Dimethylallyl diphosphate biosynthesis in Ileibacterium valens

Class: Isoprenoid biosynthesis. Proteins placed by automatic annotation (unreviewed entries).

Sub-pathway: dimethylallyl diphosphate from (2E)-4-hydroxy-3-methylbutenyl diphosphate
Step 1 of 1: 4-hydroxy-3-methylbut-2-enyl diphosphate reductase (EC 1.17.7.4). Genes: ispH (BO222_08685, A0A1U7NER6)
  dimethylallyl diphosphate + 2 oxidized [2Fe-2S]-[ferredoxin] + H2O = (2E)-4-hydroxy-3-methylbut-2-enyl diphosphate + 2 reduced [2Fe-2S]-[ferredoxin] + 2 H(+) [RHEA:24825]
  isopentenyl diphosphate + 2 oxidized [2Fe-2S]-[ferredoxin] + H2O = (2E)-4-hydroxy-3-methylbut-2-enyl diphosphate + 2 reduced [2Fe-2S]-[ferredoxin] + 2 H(+) [RHEA:24488]
